phaeogem Laminaria digitata MALE: NADPH repair (prokaryotes)
Organism: Laminaria digitata
4 reactions and 14 genes.

1. RXN-20456
   NADPH + H2O -> (R)-NADPHX  (cytosol)

2. (6R)-6beta-hydroxy-1,4,5,6-tetrahydronicotinamide-adenine-dinucleotide-phosphate 6-epimerase (RXN-13142)
   (R)-NADPHX -> (S)-NADPHX  (cytosol)
   Genes: (L_digitata_M_contig134476_1_1 and L_digitata_M_contig100579_1_1 and L_digitata_M_contig85080_1_1 and L_digitata_M_contig73094_1_1) or (L_digitata_M_contig23483_4_1) or (L_digitata_M_contig7791_4_1) or (L_digitata_M_contig116938_1_1) or (L_digitata_M_contig9714_1_2) or (L_digitata_M_contig23483_4_1 and L_digitata_M_contig7791_1_1) or (L_digitata_M_contig7791_4_1 and L_digitata_M_contig23483_4_1 and L_digitata_M_contig7791_1_1) or (L_digitata_M_contig7791_1_1) or (L_digitata_M_contig85080_1_1) or (L_digitata_M_contig9771_2_1 and L_digitata_M_contig77683_1_1 and L_digitata_M_contig9099_1_1) or (L_digitata_M_contig9099_1_1)

3. (6S)-6beta-hydroxy-1,4,5,6-tetrahydronicotinamide-adenine-dinucleotide-phosphate hydro-lyase (ADP-hydrolysing; NADPH-forming) (RXN-13141)
   (S)-NADPHX + ADP -> NADPH + AMP + phosphate + H+  (cytosol)
   Genes: (L_digitata_M_contig134476_1_1 and L_digitata_M_contig100579_1_1 and L_digitata_M_contig85080_1_1 and L_digitata_M_contig73094_1_1) or (L_digitata_M_contig116938_1_1) or (L_digitata_M_contig41090_1_1 and L_digitata_M_contig2033_7_1) or (L_digitata_M_contig85080_1_1)

4. RXN-20457
   NADPH + H2O -> (S)-NADPHX  (cytosol)

Genes: L_digitata_M_contig134476_1_1, L_digitata_M_contig100579_1_1, L_digitata_M_contig85080_1_1, L_digitata_M_contig73094_1_1, L_digitata_M_contig116938_1_1, L_digitata_M_contig41090_1_1, L_digitata_M_contig2033_7_1, L_digitata_M_contig23483_4_1, L_digitata_M_contig7791_4_1, L_digitata_M_contig9714_1_2, L_digitata_M_contig7791_1_1, L_digitata_M_contig9771_2_1, L_digitata_M_contig77683_1_1, L_digitata_M_contig9099_1_1